Vitamin A metabolism in Prevotella nigrescens F0103
Subsystem of AGORA2 Prevotella nigrescens F0103, a genome-scale metabolic model of Prevotella nigrescens F0103, version 2.01. It holds 3 reactions and 3 genes.
Reactions are grouped by the subsystem they have in other AGORA2 strains.

1. Retinol Isomerase (11-Cis) (RETI1), EC 5.2.1.7
   All-trans-Retinol ⇌ 11-cis-retinol  (cytoplasm)
   Genes: WP_051040172.1
   MetaNetX MNXR104002

2. Long-Chain-Alcohol O-Fatty-Acyltransferase (HMR_6671), EC 2.3.1.75, 2.3.1.76, 2.3.1.135
   Palmitoyl-CoA (n-C16:0CoA) + 11-cis-retinol ⇌ 11-Cis-Retinyl-Palmitate + CoA  (cytoplasm)
   Genes: HMPREF0662_RS05040 or pta [WP_004362973.1]
   KEGG R08381

3. Acyl-CoA:retinol O-acyltransferase (RTNLAT)
   Acyl coenzyme A + All-trans-Retinol ⇌ Retinyl Ester + CoA + H+  (cytoplasm)
   Genes: HMPREF0662_RS05040 or pta [WP_004362973.1]

Genes: HMPREF0662_RS05040, pta, WP_051040172.1